Organism: Pseudomonas leptonychotis. Proteins placed by automatic annotation (unreviewed entries).

Sub-pathway: L-histidine from 5-phospho-alpha-D-ribose 1-diphosphate
Step 1 of 9: ATP phosphoribosyltransferase (EC 2.4.2.17). Genes: hisG (D8779_15635, A0A4T1ZTI4)
  1-(5-phospho-beta-D-ribosyl)-ATP + diphosphate = 5-phospho-alpha-D-ribose 1-diphosphate + ATP [RHEA:18473]
Step 2 of 9: phosphoribosyl-ATP diphosphatase (EC 3.6.1.31). Genes: hisE (D8779_09740, A0A4T2A1M4)
  1-(5-phospho-beta-D-ribosyl)-ATP + H2O = 1-(5-phospho-beta-D-ribosyl)-5'-AMP + diphosphate + H(+) [RHEA:22828]
Step 3 of 9: phosphoribosyl-AMP cyclohydrolase (EC 3.5.4.19); phosphoribosyl-ATP diphosphatase (EC 3.6.1.31). Genes: hisI (D8779_07200, A0A4T2A0G0), hisI (D8779_09745, A0A4T2A7E0)
  1-(5-phospho-beta-D-ribosyl)-5'-AMP + H2O = 1-(5-phospho-beta-D-ribosyl)-5-[(5-phospho-beta-D-ribosylamino)methylideneamino]imidazole-4-carboxamide [RHEA:20049]
  1-(5-phospho-beta-D-ribosyl)-ATP + H2O = 1-(5-phospho-beta-D-ribosyl)-5'-AMP + diphosphate + H(+) [RHEA:22828]
Step 4 of 9: 1-(5-phosphoribosyl)-5-[(5-phosphoribosylamino)methylideneamino]imidazole-4-carboxamide isomerase (EC 5.3.1.16). Genes: hisA (D8779_09340, A0A4T2A4X4)
  1-(5-phospho-beta-D-ribosyl)-5-[(5-phospho-beta-D-ribosylamino)methylideneamino]imidazole-4-carboxamide = 5-[(5-phospho-1-deoxy-D-ribulos-1-ylimino)methylamino]-1-(5-phospho-beta-D-ribosyl)imidazole-4-carboxamide [RHEA:15469]
Step 5 of 9: imidazole glycerol-phosphate synthase (EC 4.3.2.10). Genes: D8779_19190 (A0A4T1ZSH8), hisF (D8779_09345, A0A4T2A3T2)
  5-[(5-phospho-1-deoxy-D-ribulos-1-ylimino)methylamino]-1-(5-phospho-beta-D-ribosyl)imidazole-4-carboxamide + L-glutamine = D-erythro-1-(imidazol-4-yl)glycerol 3-phosphate + 5-amino-1-(5-phospho-beta-D-ribosyl)imidazole-4-carboxamide + L-glutamate + H(+) [RHEA:24793]
Step 5 of 9: imidazole glycerol-phosphate synthase (EC 4.3.2.10); glutaminase (EC 3.5.1.2). Genes: hisH (D8779_19195, A0A4T1ZQU8), hisH (D8779_09330, A0A4T2A759)
  5-[(5-phospho-1-deoxy-D-ribulos-1-ylimino)methylamino]-1-(5-phospho-beta-D-ribosyl)imidazole-4-carboxamide + L-glutamine = D-erythro-1-(imidazol-4-yl)glycerol 3-phosphate + 5-amino-1-(5-phospho-beta-D-ribosyl)imidazole-4-carboxamide + L-glutamate + H(+) [RHEA:24793]
  L-glutamine + H2O = L-glutamate + NH4(+) [RHEA:15889]
Step 6 of 9: imidazoleglycerol-phosphate dehydratase (EC 4.2.1.19). Genes: hisB (D8779_09325, A0A4T2A2E5)
  D-erythro-1-(imidazol-4-yl)glycerol 3-phosphate = 3-(imidazol-4-yl)-2-oxopropyl phosphate + H2O [RHEA:11040]
Step 7 of 9: histidinol-phosphate transaminase (EC 2.6.1.9). Genes: hisC (D8779_19305, A0A4T1ZSJ6), hisC (D8779_15625, A0A4T1ZXR0)
  L-histidinol phosphate + 2-oxoglutarate = 3-(imidazol-4-yl)-2-oxopropyl phosphate + L-glutamate [RHEA:23744]
Step 9 of 9: histidinol dehydrogenase (EC 1.1.1.23). Genes: hisD (D8779_15630, A0A4T1ZVA4)
  L-histidinol + 2 NAD(+) + H2O = L-histidine + 2 NADH + 3 H(+) [RHEA:20641]

Not placed at a step:
Other members. Genes: hisZ (D8779_04520, A0A4T1ZZA3)

Pathway: L-histidine biosynthesis (amino-acid biosynthesis) in Pseudomonas leptonychotis.
